Selenocompound metabolism - Pseudomonas rhodesiae
KEGG pathway prx00450
Organism: Pseudomonas rhodesiae (Prokaryotes > Bacteria > other Gammaproteobacteria > Pseudomonas)
Genes are placed on KEGG's reference pathway by orthology. The organism may not use every step.
Class: Metabolism > Metabolism of other amino acids

## Reactions
  L-Selenocysteine => L-Alanine + Hydrogen selenide. L-Selenocysteine + Reduced acceptor <=> Hydrogen selenide + L-Alanine + Acceptor (R03599, EC 4.4.1.16). Catalysed by cysteine desulfurase / selenocysteine lyase: HRH33_07565.
  Hydrogen selenide => Selenophosphoric acid. ATP + Hydrogen selenide + H2O <=> AMP + Selenophosphoric acid + Orthophosphate (R03595, EC 2.7.9.3). Catalysed by selenide, water dikinase: selD (HRH33_10800).
  Selenate => Adenylyl selenate. ATP + Selenate <=> Diphosphate + Adenylyl selenate (R04929, EC 2.7.7.4). Catalysed by bifunctional enzyme CysN/CysC: cysN (HRH33_04665); sulfate adenylyltransferase subunit 2: cysD (HRH33_04655).
  L-Selenocystathionine => Selenohomocysteine. L-Selenocystathionine + H2O <=> Selenohomocysteine + Ammonia + Pyruvate (R04941, EC 4.4.1.13). Catalysed by cysteine-S-conjugate beta-lyase: HRH33_12775.
  Selenohomocysteine => L-Selenomethionine. Selenohomocysteine + 5-Methyltetrahydropteroyltri-L-glutamate <=> L-Selenomethionine + Tetrahydropteroyltri-L-glutamate (R09365, EC 2.1.1.13, 2.1.1.14). Catalysed by 5-methyltetrahydrofolate--homocysteine methyltransferase: metH (HRH33_12150); 5-methyltetrahydropteroyltriglutamate--homocysteine methyltransferase: metE (HRH33_16235).
  L-Selenomethionine => Methaneselenol. L-Selenomethionine + H2O <=> Methaneselenol + Ammonia + 2-Oxobutanoate (R04770, EC 4.4.1.11). Catalysed by methionine-gamma-lyase: HRH33_15680.
  L-Selenomethionine => Selenomethionyl-tRNA(Met). ATP + L-Selenomethionine + tRNA(Met) <=> AMP + Diphosphate + Selenomethionyl-tRNA(Met) (R04773, EC 6.1.1.10). Catalysed by methionyl-tRNA synthetase: metG (HRH33_06650).
